Tetrahydrobiopterin metabolism in Akkermansia muciniphila YL44
Subsystem of AGORA2 Akkermansia muciniphila YL44, a genome-scale metabolic model of Akkermansia muciniphila YL44, version 2.01. It holds 3 reactions and 3 genes.

reaction | equation | compartment | EC | gene rule | PMID
6, 7-Dihydropteridine Reductase | 6,7-dihydrobiopterin + H+ + NADH → NAD+ + 5,6,7,8-tetrahydrobiopterin | cytosol | 1.5.1.34 | Akkermansia_muciniphila_YL44__.RAST.CDS.1496 or Akkermansia_muciniphila_YL44__.RAST.CDS.626 | -
GTP Cyclohydrolase I | GTP + H2O → 7,8-dihydroneopterin 3-triphosphate(4-) + Formate + H+ | cytosol | 3.5.4.16 | Akkermansia_muciniphila_YL44__.RAST.CDS.1707 | -
NADPH:6, 7-Dihydropteridine Oxidoreductase Ec:1.5.1.34 | 6,7-dihydrobiopterin + H+ + NADPH → NADP+ + 5,6,7,8-tetrahydrobiopterin | cytosol | - | Akkermansia_muciniphila_YL44__.RAST.CDS.626 or Akkermansia_muciniphila_YL44__.RAST.CDS.1496 | -